Pathway: Carbon fixation in photosynthetic organisms - Nocardioides anomalus
KEGG pathway nano00710
Organism: Nocardioides anomalus (Prokaryotes > Bacteria > Actinomycetota > Nocardioides)
Derived from the reference map by orthology, which does not show that the pathway is active here.
Only part of this genome's gene assignments is listed here.
Class: Metabolism > Energy metabolism

## Reductive pentose phosphate cycle (Calvin cycle) (module M00165, partly present)
1. CO2 + D-Ribulose 1,5-bisphosphate => 3-Phospho-D-glycerate. Reaction R00024.
2. 3-Phospho-D-glycerate => 3-Phospho-D-glyceroyl phosphate. ATP + 3-Phospho-D-glycerate <=> ADP + 3-Phospho-D-glyceroyl phosphate (R01512, EC 2.7.2.3). Catalysed by phosphoglycerate kinase: G5V58_10210.
3. 3-Phospho-D-glyceroyl phosphate => D-Glyceraldehyde 3-phosphate. D-Glyceraldehyde 3-phosphate + Orthophosphate + NAD+ <=> 3-Phospho-D-glyceroyl phosphate + NADH + H+ (R01061, EC 1.2.1.12). Catalysed by glyceraldehyde 3-phosphate dehydrogenase (phosphorylating): gap (G5V58_10205).
4. D-Glyceraldehyde 3-phosphate <=> Glycerone phosphate (R01015, EC 5.3.1.1). Catalysed by triosephosphate isomerase (TIM): G5V58_10215.
5. D-Glyceraldehyde 3-phosphate + Glycerone phosphate => D-Fructose 1,6-bisphosphate. D-Fructose 1,6-bisphosphate <=> Glycerone phosphate + D-Glyceraldehyde 3-phosphate (R01068, EC 4.1.2.13). Catalysed by fructose-bisphosphate aldolase, class II: fbaA (G5V58_20460).
6. D-Fructose 1,6-bisphosphate => D-Fructose 6-phosphate. D-Fructose 1,6-bisphosphate + H2O <=> D-Fructose 6-phosphate + Orthophosphate (R00762, EC 3.1.3.11). Catalysed by fructose-1,6-bisphosphatase II: glpX (G5V58_17285).
7. D-Fructose 6-phosphate + D-Glyceraldehyde 3-phosphate <=> D-Erythrose 4-phosphate + D-Xylulose 5-phosphate (R01067, EC 2.2.1.1). Catalysed by transketolase: G5V58_10280.
8. D-Erythrose 4-phosphate + Glycerone phosphate => Sedoheptulose 1,7-bisphosphate. Sedoheptulose 1,7-bisphosphate <=> Glycerone phosphate + D-Erythrose 4-phosphate (R01829, EC 4.1.2.13). Catalysed by fructose-bisphosphate aldolase, class II: fbaA.
9. From the product of step 7: D-Erythrose 4-phosphate + D-Fructose 6-phosphate => Sedoheptulose 7-phosphate + D-Glyceraldehyde 3-phosphate. Sedoheptulose 7-phosphate + D-Glyceraldehyde 3-phosphate <=> D-Erythrose 4-phosphate + D-Fructose 6-phosphate (R08575, EC 2.2.1.2). Catalysed by transaldolase: tal (G5V58_10275), G5V58_20160.
10. From the product of step 8: Sedoheptulose 1,7-bisphosphate => Sedoheptulose 7-phosphate. Reaction R01845.
11. Sedoheptulose 7-phosphate + D-Glyceraldehyde 3-phosphate <=> D-Ribose 5-phosphate + D-Xylulose 5-phosphate (R01641, EC 2.2.1.1). Catalysed by transketolase: G5V58_10280.
12. D-Ribose 5-phosphate <=> D-Ribulose 5-phosphate (R01056, EC 5.3.1.6). Catalysed by ribose 5-phosphate isomerase B: G5V58_04735.
13. From the product of step 11: D-Xylulose 5-phosphate => D-Ribulose 5-phosphate. D-Ribulose 5-phosphate <=> D-Xylulose 5-phosphate (R01529, EC 5.1.3.1). Catalysed by ribulose-phosphate 3-epimerase: rpe (G5V58_12415).
14. D-Ribulose 5-phosphate => D-Ribulose 1,5-bisphosphate. Reaction R01523.

## Further reactions
- Oxaloacetate => (S)-Malate. (S)-Malate + NAD+ <=> Oxaloacetate + NADH + H+ (R00342, EC 1.1.1.37). Catalysed by malate dehydrogenase: G5V58_16440.
